MapMan bin: Protein homeostasis > ubiquitin-proteasome system > ubiquitin-fold protein conjugation > ubiquitin conjugation (ubiquitylation) > polyubiquitination > Ubc13-Uev1 conjugating E2 complex > component Uev1
Species: Schrenkiella parvula
Database: MapMan bin assignment (PLAZA 5.0)
Identifier: 19.2.2.1.5.1.2
Parent bin: Protein homeostasis > ubiquitin-proteasome system > ubiquitin-fold protein conjugation > ubiquitin conjugation (ubiquitylation) > polyubiquitination > Ubc13-Uev1 conjugating E2 complex

Genes assigned to this bin (3):
- Sp5g09750
- Sp5g25840
- Sp1g20720
